RNA processing > organelle machinery > RNA modification > C-to-U RNA editing > PPR-type RNA editing factor activities > RNA editing factor (SLG1)
Tripterygium wilfordii, MapMan bin assignment (PLAZA 5.0)

Identifier: 16.11.3.3.4.31
Parent bin: RNA processing > organelle machinery > RNA modification > C-to-U RNA editing > PPR-type RNA editing factor activities

Genes assigned to this bin (1):
- TWI79G0707
